A KEGG organism pathway
Organism: Sulfurimicrobium lacus skT11 (Prokaryotes > Bacteria > Betaproteobacteria > Sulfurimicrobium)
Projected from a reference pathway through KEGG orthologs, so not all of it need apply to this organism.
Only part of this genome's gene assignments is listed here.

Reactions:
Benzoyl phosphate => Benzoate. Benzoyl phosphate + H2O <=> Benzoate + Orthophosphate (R01421, EC 3.6.1.7). Catalysed by acylphosphatase: SKTS_29610.
Phenol => 4-Hydroxybenzoate. 4-Hydroxybenzoate <=> Phenol + CO2 (R01238, EC 4.1.1.61). Catalysed by flavin prenyltransferase: ubiX (SKTS_33500).

The pathway described above: Aminobenzoate degradation - Sulfurimicrobium lacus skT11
KEGG pathway slac00627
Class: Metabolism > Xenobiotics biodegradation and metabolism
